Organism: Glycine max. PlantSEED functional roles with their genes and reactions; genes were assigned by protein similarity to curated Arabidopsis enzymes.

NAD-dependent malic enzyme (EC 1.1.1.38)
  genes: Glyma.03G102900.1, Glyma.03G014600.1, Glyma.09G262900.1, Glyma.07G074700.1, Glyma.18G229300.1
  NAD + L-Malate <=> NADH + CO2 + Pyruvate
Dihydrolipoamide acetyltransferase component of pyruvate dehydrogenase complex (EC 2.3.1.12)
  genes: Glyma.10G201000.1, Glyma.20G189500.1, Glyma.16G004400.1, Glyma.07G035000.1, Glyma.20G114500.1, Glyma.01G081900.1, Glyma.20G176300.1, Glyma.10G215400.1
  NAD + CoA + Pyruvate <=> NADH + CO2 + Acetyl-CoA
Dihydrolipoamide dehydrogenase of pyruvate dehydrogenase complex (EC 1.8.1.4)
  genes: Glyma.17G032300.1, Glyma.07G241600.1, Glyma.09G038000.1, Glyma.15G143100.1
  NAD + CoA + Pyruvate <=> NADH + CO2 + Acetyl-CoA
Pyruvate dehydrogenase E1 component alpha subunit (EC 1.2.4.1)
  genes: Glyma.08G292800.1, Glyma.18G130500.1, Glyma.02G026800.1, Glyma.19G141500.1, Glyma.01G038000.1, Glyma.19G260000.1, Glyma.03G261000.1, Glyma.07G049600.1, Glyma.16G018300.1
  NAD + CoA + Pyruvate <=> NADH + CO2 + Acetyl-CoA
Pyruvate dehydrogenase E1 component beta subunit (EC 1.2.4.1)
  genes: Glyma.02G294500.1, Glyma.14G186900.1, Glyma.14G020200.1, Glyma.08G096300.1, Glyma.14G092100.1, Glyma.05G141000.1, Glyma.17G231400.1
  NAD + CoA + Pyruvate <=> NADH + CO2 + Acetyl-CoA
Citrate synthase (si) (EC 2.3.3.1)
  genes: Glyma.08G311200.1, Glyma.18G104400.1, Glyma.02G288500.1, Glyma.14G026400.1, Glyma.08G157700.1, Glyma.15G268500.1
  CoA + H+ + Citrate <=> H2O + Acetyl-CoA + Oxaloacetate
Malate dehydrogenase (EC 1.1.1.37)
  genes: Glyma.06G231500.1, Glyma.12G159300.1, Glyma.07G185400.1, Glyma.08G063800.1, Glyma.11G043900.1, Glyma.01G197700.1, Glyma.05G026300.1, Glyma.17G100600.1, Glyma.10G006500.1, Glyma.02G005500.1, Glyma.13G104800.1
  NAD + L-Malate <=> NADH + Oxaloacetate + H+
Succinyl-CoA ligase [ADP-forming] alpha chain (EC 6.2.1.5)
  genes: Glyma.09G164900.1, Glyma.16G213200.1
  ATP + CoA + Succinate <=> ADP + Phosphate + Succinyl-CoA
Succinyl-CoA ligase [ADP-forming] beta chain (EC 6.2.1.5)
  genes: Glyma.10G039000.1, Glyma.13G125400.1
  ATP + CoA + Succinate <=> ADP + Phosphate + Succinyl-CoA
2-oxoglutarate dehydrogenase E1 component (EC 1.2.4.2)
  genes: Glyma.02G094300.1, Glyma.20G099200.1, Glyma.18G287400.1
  NAD + CoA + 2-Oxoglutarate <=> NADH + CO2 + Succinyl-CoA
Dihydrolipoamide dehydrogenase of 2-oxoglutarate dehydrogenase (EC 1.8.1.4)
  genes: Glyma.17G037900.1, Glyma.07G232900.1
  NAD + CoA + 2-Oxoglutarate <=> NADH + CO2 + Succinyl-CoA
Dihydrolipoamide succinyltransferase component (E2) of 2-oxoglutarate dehydrogenase complex (EC 2.3.1.61)
  genes: Glyma.14G022100.1, Glyma.02G292500.1
  NAD + CoA + 2-Oxoglutarate <=> NADH + CO2 + Succinyl-CoA
Malate synthase (EC 2.3.3.9)
  genes: Glyma.05G045900.1, Glyma.17G128000.1, Glyma.17G128100.1
  CoA + H+ + L-Malate <=> H2O + Acetyl-CoA + Glyoxalate
Isocitrate lyase (EC 4.1.3.1), group II (plants and fungi)
  genes: Glyma.12G100500.1, Glyma.06G303200.1, Glyma.05G074000.1
  D-threo-Isocitric acid <=> Succinate + Glyoxalate
Fumarate hydratase class II (EC 4.2.1.2)
  genes: Glyma.02G015700.1, Glyma.02G015800.1, Glyma.10G016200.1
  L-Malate <=> H2O + Fumarate
Aconitate hydratase (EC 4.2.1.3)
  genes: Glyma.01G162800.1, Glyma.11G165500.1, Glyma.11G080600.1, Glyma.01G053900.1, Glyma.06G305700.1, Glyma.12G171900.1, Glyma.12G193800.1, Glyma.13G308700.1, Glyma.14G105300.1, Glyma.12G098900.1
  D-threo-Isocitric acid <=> H2O + cis-Aconitate
  Citrate <=> H2O + cis-Aconitate
Succinate dehydrogenase (ubiquinone) cytochrome b560 subunit SDH3/SDHC
  genes: Glyma.12G099000.1, Glyma.06G305600.1
  Succinate + Ubiquinone-8 => Fumarate + Ubiquinol-8
Succinate dehydrogenase (ubiquinone) flavoprotein subunit SDH1/SDHA (EC 1.3.5.1)
  genes: Glyma.02G057400.1, Glyma.01G175600.1, Glyma.11G067800.1
  Succinate + Ubiquinone-8 => Fumarate + Ubiquinol-8
Succinate dehydrogenase (ubiquinone) iron-sulfur subunit SDH2/SDHB (EC 1.3.5.1)
  genes: Glyma.16G066200.1, Glyma.19G080600.1, Glyma.10G134200.1
  Succinate + Ubiquinone-8 => Fumarate + Ubiquinol-8
Succinate dehydrogenase (ubiquinone) membrane anchor subunit SDH4/SDHD
  genes: Glyma.04G178200.1, Glyma.04G178000.1
  Succinate + Ubiquinone-8 => Fumarate + Ubiquinol-8
Succinate dehydrogenase (ubiquinone) plant-specific subunit SDH5
  genes: Glyma.14G081700.1, Glyma.17G243600.1
  Succinate + Ubiquinone-8 => Fumarate + Ubiquinol-8
Succinate dehydrogenase (ubiquinone) plant-specific subunit SDH6
  genes: Glyma.20G018300.1
  Succinate + Ubiquinone-8 => Fumarate + Ubiquinol-8
Succinate dehydrogenase (ubiquinone) plant-specific subunit SDH7
  genes: Glyma.06G185100.1, Glyma.04G179700.1
  Succinate + Ubiquinone-8 => Fumarate + Ubiquinol-8
Succinate dehydrogenase (ubiquinone) plant-specific subunit SDH8
  genes: Glyma.07G057500.1, Glyma.16G026500.1
  Succinate + Ubiquinone-8 => Fumarate + Ubiquinol-8
Pyruvate decarboxylase (EC 4.1.1.1)
  genes: Glyma.07G153100.1, Glyma.03G055100.1, Glyma.08G176600.1, Glyma.18G204200.1, Glyma.13G231700.1, Glyma.15G080800.1, Glyma.15G056400.1, Glyma.01G118000.1
  Pyruvate + H+ => CO2 + Acetaldehyde
Acetolactate synthase large subunit (EC 2.2.1.6)
  genes: Glyma.06G169700.1, Glyma.04G196100.1, Glyma.15G072500.1, Glyma.13G241000.1
  2 Pyruvate + H+ => CO2 + (S)-2-Acetolactate
  Pyruvate + H+ + 2-Oxobutyrate => CO2 + 2-Aceto-2-hydroxybutanoate
Acetolactate synthase small subunit (EC 2.2.1.6)
  genes: Glyma.08G126100.1, Glyma.05G167700.1
  2 Pyruvate + H+ => CO2 + (S)-2-Acetolactate
  Pyruvate + H+ + 2-Oxobutyrate => CO2 + 2-Aceto-2-hydroxybutanoate

PlantSEED subsystem: TCA cycle.
Class: Central Carbon
MetaCyc pathways covered: glyoxylate cycle; TCA cycle II (plants and fungi)